Phospholipid metabolism in Aurantiacibacter xanthus

Class: Lipid metabolism. Proteins placed by automatic annotation (unreviewed entries).

Member: acyl phosphate:glycerol-3-phosphate acyltransferase (EC 2.3.1.275). Genes: plsY (D2V17_00530, A0A3A1PIE0)
  an acyl phosphate + sn-glycerol 3-phosphate = a 1-acyl-sn-glycero-3-phosphate + phosphate [RHEA:34075]
Member: phosphate acyltransferase (EC 2.3.1.274). Genes: plsX (D2V17_02785, A0A3A1PET8)
  a fatty acyl-[ACP] + phosphate = an acyl phosphate + holo-[ACP] [RHEA:42292]
